EMBL GEMs Lysobacter arseniciresistens ZS79: Cysteine Metabolism
Organism: Lysobacter arseniciresistens ZS79
10 reactions and 17 genes.
The model file names no subsystems; reactions are grouped by the subsystem or pathway that their identifiers have in BiGG, VMH, KEGG or MetaCyc, so a group may be only a fragment of its pathway.

1. Cysteine synthase  Thiosulfate, EC 2.5.1.47, 2.5.1.49, 4.2.99.8
   O-Acetyl-L-serine + Reduced thioredoxin + Thiosulfate ⇌ Acetate + L-Cysteine + H+ + Sulfite + Oxidized thioredoxin  (cytosol)
   Genes: WP_036207366.1

2. Alanyl aminopeptidase (cys-gly), EC 3.4.13.18
   Cys-Gly + H2O → L-Cysteine + Glycine  (cytosol)
   Genes: WP_036210922.1 or WP_036211881.1 or WP_081974777.1

3. Cysteine synthase, EC 2.5.1.65
   O-Acetyl-L-serine + Hydrogen sulfide → Acetate + L-Cysteine + H+  (cytosol)
   Genes: WP_036207366.1 or WP_036208740.1 or WP_036209442.1

4. Cysteine synthase, EC 2.5.1.47, 2.5.1.65
   O-Acetyl-L-serine + Hydrogen sulfide → Acetate + L-Cysteine  (cytosol)
   Genes: WP_036207366.1

5. Sulfate adenyltransferase, EC 2.7.7.4
   ATP + GTP + H2O + Sulfate → Adenosine 5'-phosphosulfate + GDP + Phosphate + Diphosphate  (cytosol)
   Genes: WP_036213959.1 or (WP_036207946.1 and WP_036213086.1)

6. Adenylyl-sulfate kinase, EC 2.7.1.25
   Adenosine 5'-phosphosulfate + ATP → ADP + H+ + 3'-Phosphoadenylyl sulfate  (cytosol)

7. Phosphoadenylyl-sulfate reductase (thioredoxin), EC 1.8.4.8
   3'-Phosphoadenylyl sulfate + Reduced thioredoxin → 2 H+ + Adenosine 3',5'-bisphosphate + Sulfite + Oxidized thioredoxin  (cytosol)
   Genes: WP_036209224.1 or WP_036213840.1 or (WP_036207044.1 and WP_036209224.1) or (WP_036209224.1 and WP_036213840.1) or (WP_036209224.1 and WP_052101377.1)

8. 3',5'-bisphosphate nucleotidase, EC 3.1.3.7
   H2O + Adenosine 3',5'-bisphosphate → AMP + Phosphate  (cytosol)
   Genes: WP_036209977.1

9. Phosphoadenylyl-sulfate reductase (glutaredoxin), EC 1.8.4.8
   Glutaredoxin (reduced) + 3'-Phosphoadenylyl sulfate → Glutaredoxin (oxidized) + 2 H+ + Adenosine 3',5'-bisphosphate + Sulfite  (cytosol)
   Genes: WP_036209080.1 or WP_036209224.1 or WP_052101216.1 or (WP_036209080.1 and WP_036209224.1) or (WP_036209224.1 and WP_052101216.1)

10. O-acetyl-L-serine sulfhydrylase, EC 2.5.1.47
   O-Acetyl-L-serine + Thiosulfate → Acetate + S-Sulfo-L-cysteine  (cytosol)
   Genes: WP_036207366.1 or WP_081974662.1

Genes: WP_036207366.1, WP_036210922.1, WP_036211881.1, WP_081974777.1, WP_036209977.1, WP_036208740.1, WP_036209442.1, WP_036209224.1, WP_036213840.1, WP_036207044.1, WP_052101377.1, WP_036209080.1, WP_052101216.1, WP_036213959.1, WP_036207946.1, WP_036213086.1, WP_081974662.1